Fatty acid activation in Limimonas halophila DSM 25584
Subsystem of EMBL GEMs Limimonas halophila DSM 25584, a genome-scale metabolic model of Limimonas halophila DSM 25584. It holds 4 reactions and 2 genes.
The model file names no subsystems; reactions are grouped by the subsystem or pathway that their identifiers have in BiGG, VMH, KEGG or MetaCyc, so a group may be only a fragment of its pathway.

1. Fatty acid  CoA ligase  hexadecanoate (FACOAL160), EC 6.2.1.3
   ATP + CoA + Hexadecanoate (n-C16:0) -> AMP + Palmitoyl-CoA (n-C16:0CoA) + Diphosphate  (cytosol)
   Genes: WP_090018358.1 or WP_090020205.1

2. Fatty acid  CoA ligase  hexadecenoate (FACOAL161)
   ATP + CoA + Hexadecenoate (n-C16:1) -> AMP + Hexadecenoyl-CoA (n-C16:1CoA) + Diphosphate  (cytosol)
   Genes: WP_090020205.1

3. Fatty acid  CoA ligase  octadecanoate (FACOAL180), EC 6.2.1.3
   ATP + CoA + Octadecanoate (n-C18:0) -> AMP + Diphosphate + Stearoyl-CoA (n-C18:0CoA)  (cytosol)
   Genes: WP_090020205.1

4. Fatty-acid--CoA ligase (octanoate) (FACOAL80), EC 6.2.1.3
   ATP + CoA + Octanoate (n-C8:0) -> AMP + Octanoyl-CoA (n-C8:0CoA) + Diphosphate  (cytosol)
   Genes: WP_090020205.1

Genes: WP_090018358.1, WP_090020205.1